A KEGG organism pathway
Organism: Tsukamurella sp. PLM1 (Prokaryotes > Bacteria > Actinomycetota > Tsukamurella)
Projected from a reference pathway through KEGG orthologs, so not all of it need apply to this organism.

[Genes]
  MTP03_47150: hypothetical protein [K03111]
  MTP03_15500: hypothetical protein [K03111]
  recR (MTP03_45180): recombination protein RecR [K06187]
  recA (MTP03_19770): protein RecA [K03553]
  MTP03_27500: DNA polymerase [K02335; EC 2.7.7.7]
  MTP03_21330: hypothetical protein [K03550]
  ruvB (MTP03_21340): Holliday junction ATP-dependent DNA helicase RuvB [K03551; EC 5.6.2.4]
  ruvC (MTP03_21320): crossover junction endodeoxyribonuclease RuvC [K01159; EC 3.1.21.10]
  MTP03_32680: hypothetical protein [K03655; EC 5.6.2.4]
  MTP03_25650: hypothetical protein [K03582; EC 3.1.11.5]
  MTP03_29580: DNA-directed DNA polymerase [K02337; EC 2.7.7.7]
  dnaN (MTP03_00040): DNA polymerase III subunit beta [K02338; EC 2.7.7.7]
  MTP03_32400: hypothetical protein [K02340; EC 2.7.7.7]
  MTP03_43730: DNA polymerase III subunit delta' [K02341; EC 2.7.7.7]
  MTP03_30340: hypothetical protein [K02342; EC 2.7.7.7]

The pathway described above: Homologous recombination - Tsukamurella sp. PLM1
KEGG pathway tsd03440
Class: Genetic Information Processing > Replication and repair
